RNA processing > pre-RNA splicing > spliceosome assembly and disassembly > assembly factor (GEMIN2)
Solanum lycopersicum, MapMan bin assignment (MapMan store resource 539)

Identifier: 16.1.5.2
Parent bin: RNA processing > pre-RNA splicing > spliceosome assembly and disassembly

Genes assigned to this bin (1):
- LOC101253626 (uncharacterized LOC101253626)
